Organism: Calamus simplicifolius
Source: MapMan bin assignment (PLAZA 5.0)

Genes assigned to this bin (1):
- CALSI_Maker00047164

MapMan bin: Solute transport > carrier-mediated transport > phosphate transporter (PHT2)
Identifier: 24.2.17
Parent bin: Solute transport > carrier-mediated transport
